AGORA2 Pediococcus acidilactici ERR2221299: Pyrimidine catabolism
Organism: Pediococcus acidilactici ERR2221299
6 reactions and 5 genes.
Reactions are grouped by the subsystem they have in other AGORA2 strains.

1. Cytosine Deaminase, EC 3.5.4.1
   cytosine + H2O + H+ => Ammonium + uracil  (cytoplasm)
   Genes: ERR2221299.contigs.RAST.CDS.293 or ERR2221299.contigs.RAST.CDS.294
   Rhea 20608; KEGG R00974; MetaNetX MNXR96927

2. Pyrimidine-Nucleoside Phosphorylase (Uracil), EC 2.4.2.2, 2.4.2.3
   phosphate + Uridine <=> alpha-D-Ribose 1-phosphate + uracil  (cytoplasm)
   Genes: ERR2221299.contigs.RAST.CDS.221
   Rhea 24391; KEGG R01876; MetaNetX MNXR103377

3. pyrimidine nucleoside phosphorylase cytosine, EC 2.4.2.2
   cytosine + alpha-D-Ribose 1-phosphate <=> Cytidine + phosphate  (cytoplasm)
   Genes: ERR2221299.contigs.RAST.CDS.221
   MetaNetX MNXR4547

4. DCMP Deaminase, EC 3.5.4.12
   dCMP + H2O + H+ <=> dUMP + Ammonium  (cytoplasm)
   Genes: ERR2221299.contigs.RAST.CDS.1777
   Rhea 22927; KEGG R01663; MetaNetX MNXR97185

5. DUTP Diphosphatase, EC 3.6.1.-, 3.6.1.23, 3.6.1.9
   dUTP + H2O => dUMP + H+ + Diphosphate  (cytoplasm)
   Genes: ERR2221299.contigs.RAST.CDS.745
   Rhea 10251; KEGG R02100; MetaNetX MNXR97822

6. 5-Methylcytosine aminohydrolase, EC 3.5.4.1
   5-Methylcytosine + H2O + H+ => Ammonium + Thymine  (cytoplasm)
   Genes: ERR2221299.contigs.RAST.CDS.294 or ERR2221299.contigs.RAST.CDS.293
   MetaNetX MNXR83288

Genes: ERR2221299.contigs.RAST.CDS.293, ERR2221299.contigs.RAST.CDS.294, ERR2221299.contigs.RAST.CDS.1777, ERR2221299.contigs.RAST.CDS.745, ERR2221299.contigs.RAST.CDS.221